Nitrogen metabolism in unclassified Bacteroides (metagenomic species pangenome msp_0355)
Subsystem of Gut microbiome atlas model msp_0355, a genome-scale metabolic model of unclassified Bacteroides (metagenomic species pangenome msp_0355). It holds 5 reactions.
The model file names no subsystems; reactions are grouped by the subsystem or pathway that their identifiers have in BiGG, VMH, KEGG or MetaCyc, so a group may be only a fragment of its pathway.

- H+ + H2CO3 <=> H2O + CO2 in the cytosol. Carbonic acid hydro-lyase (EC 4.2.1.1), no gene assigned.
- NADH + 2 H+ + Hydroxylamine => H2O + NAD + NH3 in the cytosol. Ammonia:(acceptor) oxidoreductase (EC 1.7.1.10, 1.7.99.1), no gene assigned.
- 2 H2O + R-CN <=> NH3 + Carboxylic acid in the cytosol. Nitrile aminohydrolase (EC 3.5.5.1, 3.5.5.2, 3.5.5.5, 3.5.5.7), no gene assigned.
- ADP + Carbamoylphosphate => ATP + H+ + Carbamate in the cytosol. ATP:carbamate phosphotransferase (EC 2.7.2.2), no gene assigned.
- O2 + FMNH2 + Ethylnitronate => H2O + FMN + Acetaldehyde + Nitrite in the cytosol. ethylnitronate:oxygen 2-oxidoreductase (nitrite-forming) (EC 1.13.12.16), no gene assigned.